Organism: Olea europaea
Source: MapMan bin assignment (PLAZA 5.0)

Biosynthesis (8):
Oeu001985.1, Oeu002822.1, Oeu003733.1, Oeu005096.1, Oeu010300.3, Oeu011751.1, Oeu015840.1, Oeu055605.2

Salvage pathway (11):
Oeu059037.1, Oeu009965.1, Oeu025391.1, Oeu001405.1, Oeu047059.2, Oeu001847.2, Oeu052869.2, Oeu004740.1, Oeu009964.1, Oeu000056.1, Oeu011249.1

Catabolism (10):
Oeu036009.4, Oeu040847.2, Oeu029863.1, Oeu043063.1, Oeu018700.3, Oeu049960.1, Oeu049959.1, Oeu056187.1, Oeu003450.3, Oeu029862.1

MapMan bin: Nucleotide metabolism > deoxynucleotides
Identifier: 6.3
Parent bin: Nucleotide metabolism
Child terms with annotated genes: Nucleotide metabolism > deoxynucleotides > biosynthesis (8); Nucleotide metabolism > deoxynucleotides > salvage pathway (11); Nucleotide metabolism > deoxynucleotides > catabolism (10)
